Folate metabolism in Gardnerella vaginalis 00703Bmash
Subsystem of AGORA2 Gardnerella vaginalis 00703Bmash, a genome-scale metabolic model of Gardnerella vaginalis 00703Bmash, version 2.01. It holds 10 reactions and 5 genes.
Reactions are grouped by the subsystem they have in other AGORA2 strains.

1. Meso-diaminopimelate D-dehydrogenase (DAPMDH), EC 1.4.1.16
   meso-2,6-Diaminoheptanedioate + H2O + NADP+ <-> H+ + L-2-Amino-6-oxopimelate + NADPH + Ammonium  (cytoplasm)

2. dihydrofolate synthase (DHFS), EC 6.3.2.12
   ATP + Dihydropteroate + L-glutamate -> ADP + 7,8-Dihydrofolate + H+ + phosphate  (cytoplasm)
   Genes: NG75_RS05890 and NG75_RS05890

3. dihydrofolate reductase (DHFOR2), EC 1.5.1.3
   7,8-Dihydrofolate + NADP+ <-> Folate + NADPH  (cytoplasm)
   Genes: NG75_RS05265

4. Dihydrofolate Reductase (DHFR), EC 1.5.1.3
   7,8-Dihydrofolate + H+ + NADPH <-> NADP+ + 5,6,7,8-Tetrahydrofolate  (cytoplasm)
   Genes: NG75_RS05265

5. TetrahydrofolateL-glutamate gamma-ligase (ADP-forming) (FPGS_tm), EC 6.3.2.17
   ATP + L-glutamate + 5,6,7,8-Tetrahydrofolate -> ADP + H+ + phosphate + Tetrahydrofolyl-[Glu](2)  (cytoplasm)
   Genes: NG75_RS05890 and NG75_RS05890

6. Formate-Tetrahydrofolate Ligase (FTHFL), EC 6.3.2.17
   ATP + Formate + 5,6,7,8-Tetrahydrofolate -> 10-Formyltetrahydrofolate + ADP + phosphate  (cytoplasm)
   Genes: NG75_RS00125

7. Folylpolyglutamate Synthetase (10Fthf) (FPGS7), EC 6.3.2.17
   10-Formyltetrahydrofolate + ATP + 4 L-glutamate -> 10-formyltetrahydrofolate-[Glu](5) + ADP + 3 H2O + H+ + phosphate  (cytoplasm)
   Genes: NG75_RS05890 and NG75_RS05890

8. Methenyltetrahydrofolate Cyclohydrolase (MTHFC), EC 3.5.4.9
   H2O + 5,10-Methenyltetrahydrofolate <-> 10-Formyltetrahydrofolate + H+  (cytoplasm)
   Genes: NG75_RS00125 or (NG75_RS04715 and NG75_RS04715)

9. methylenetetrahydrofolate reductase NADPH2 (METFR), EC 1.5.1.20
   5-Methyltetrahydrofolate + NADP+ <-> 2 H+ + 5,10-Methylenetetrahydrofolate + NADPH  (cytoplasm)
   Genes: NG75_RS03420

10. Methylenetetrahydrofolate Dehydrogenase (NADP) (MTHFD), EC 1.5.1.5
   5,10-Methylenetetrahydrofolate + NADP+ <-> 5,10-Methenyltetrahydrofolate + NADPH  (cytoplasm)
   Genes: NG75_RS04715 and NG75_RS04715